Carbon fixation pathways in prokaryotes - Sedimentisphaera cyanobacteriorum L21-RPul-D3
KEGG pathway pbu00720
Organism: Sedimentisphaera cyanobacteriorum L21-RPul-D3 (Prokaryotes > Bacteria > Planctomycetota > Sedimentisphaera)
The steps and any description are KEGG's general ones. This genome's genes are matched to them by orthology.
Class: Metabolism > Energy metabolism

## Phosphate acetyltransferase-acetate kinase pathway, acetyl-CoA => acetate (module M00579, complete in this genome)
1) Acetyl-CoA <=> Acetyl phosphate. Acetyl-CoA + Orthophosphate <=> CoA + Acetyl phosphate (R00230, EC 2.3.1.8). Catalysed by phosphate acetyltransferase: pta_1 (L21SP3_00678).
2) Acetyl phosphate <=> Acetate. ATP + Acetate <=> ADP + Acetyl phosphate (R00315, EC 2.7.2.1). Catalysed by acetate kinase: ackA (L21SP3_00679).

## Reductive citrate cycle (Arnon-Buchanan cycle) (module M00173, partly present)
1) Acetyl-CoA => Pyruvate. 2 Reduced ferredoxin + Acetyl-CoA + CO2 + 2 H+ <=> 2 Oxidized ferredoxin + Pyruvate + CoA (R01196, EC 1.2.7.1, 1.2.7.11). Catalysed by 2-oxoglutarate/2-oxoacid ferredoxin oxidoreductase subunit alpha: korA_2 (L21SP3_01814); 2-oxoglutarate/2-oxoacid ferredoxin oxidoreductase subunit beta: korB_2 (L21SP3_01813); pyruvate-ferredoxin/flavodoxin oxidoreductase: nifJ (L21SP3_00429). Alternatively: Pyruvate + CoA + Oxidized flavodoxin <=> Acetyl-CoA + CO2 + Reduced flavodoxin (R10866, EC 1.2.8.1). Catalysed by pyruvate-ferredoxin/flavodoxin oxidoreductase: nifJ.
2) Pyruvate => Phosphoenolpyruvate. ATP + Pyruvate + Orthophosphate <=> AMP + Phosphoenolpyruvate + Diphosphate (R00206, EC 2.7.9.1). Catalysed by pyruvate, orthophosphate dikinase: ppdK (L21SP3_02102).
3) Phosphoenolpyruvate => Oxaloacetate. Reaction R00345. No gene is listed for this step.
Alternative to steps 2-3: Pyruvate => Oxaloacetate. ATP + Pyruvate + HCO3- <=> ADP + Orthophosphate + Oxaloacetate (R00344, EC 6.4.1.1). Catalysed by pyruvate carboxylase subunit B: cfiA (L21SP3_02221).
4) Oxaloacetate => (S)-Malate. Reaction R00342. No gene is listed for this step.
5) (S)-Malate <=> Fumarate. (S)-Malate <=> Fumarate + H2O (R01082, EC 4.2.1.2). Catalysed by fumarate hydratase subunit alpha: ttdA (L21SP3_00854); fumarate hydratase subunit beta: fumB (L21SP3_00235).
6) Fumarate <=> Succinate. Reaction R02164 or R00402. No gene is listed for this step.
7) Succinate => Succinyl-CoA. Reaction R00405. No gene is listed for this step.
8) Succinyl-CoA => 2-Oxoglutarate. 2 Reduced ferredoxin + Succinyl-CoA + CO2 + 2 H+ <=> 2 Oxidized ferredoxin + 2-Oxoglutarate + CoA (R01197, EC 1.2.7.11, 1.2.7.3). Catalysed by 2-oxoglutarate/2-oxoacid ferredoxin oxidoreductase subunit alpha: korA_2; 2-oxoglutarate/2-oxoacid ferredoxin oxidoreductase subunit beta: korB_2.
9) 2-Oxoglutarate => Isocitrate. Isocitrate + NADP+ <=> 2-Oxoglutarate + CO2 + NADPH + H+ (R00267, EC 1.1.1.42). Catalysed by isocitrate dehydrogenase: icd2 (L21SP3_00404).
10) Isocitrate => cis-Aconitate. Isocitrate <=> cis-Aconitate + H2O (R01900, EC 4.2.1.3). Catalysed by aconitate hydratase A / 2-methylisocitrate dehydratase: hacA (L21SP3_00090).
11) cis-Aconitate => Citrate. Citrate <=> cis-Aconitate + H2O (R01325, EC 4.2.1.3). Catalysed by aconitate hydratase A / 2-methylisocitrate dehydratase: hacA.
12) Citrate => (3S)-Citryl-CoA. Reaction R01322. No gene is listed for this step.
13) (3S)-Citryl-CoA => Oxaloacetate + Acetyl-CoA. Reaction R00354. No gene is listed for this step.

## Further reactions
Acetyl-CoA => Malonyl-CoA. ATP + Acetyl-CoA + HCO3- <=> ADP + Orthophosphate + Malonyl-CoA (R00742, EC 6.4.1.2). Catalysed by acetyl-CoA carboxylase, biotin carboxylase subunit: accC (L21SP3_01262); acetyl-CoA carboxylase carboxyl transferase subunit alpha: accA (L21SP3_00249); acetyl-CoA carboxylase carboxyl transferase subunit beta: accD (L21SP3_00197); acetyl-CoA carboxylase biotin carboxyl carrier protein: accB (L21SP3_01263).
Formate + Tetrahydrofolate => 10-Formyltetrahydrofolate. Tetrahydrofolate + Formate + ATP <=> ADP + Orthophosphate + 10-Formyltetrahydrofolate (R00943, EC 6.3.4.3). Catalysed by formate--tetrahydrofolate ligase: fhs (L21SP3_00111).
10-Formyltetrahydrofolate => 5,10-Methenyltetrahydrofolate. 5,10-Methenyltetrahydrofolate + H2O <=> 10-Formyltetrahydrofolate + H+ (R01655, EC 3.5.4.9). Catalysed by methylenetetrahydrofolate dehydrogenase (NADP+) / methenyltetrahydrofolate cyclohydrolase: folD (L21SP3_00800).
5,10-Methenyltetrahydrofolate => 5,10-Methylenetetrahydrofolate. 5,10-Methylenetetrahydrofolate + NADP+ <=> 5,10-Methenyltetrahydrofolate + NADPH (R01220, EC 1.5.1.5). Catalysed by methylenetetrahydrofolate dehydrogenase (NADP+) / methenyltetrahydrofolate cyclohydrolase: folD.
5-Methyltetrahydrofolate => Tetrahydrofolate. 5-Methyltetrahydrofolate + Co(I) corrinoid protein + H+ <=> Methyl-Co(III) corrinoid protein + Tetrahydrofolate (R02289, EC 2.1.1.258). Catalysed by 5-methyltetrahydrofolate corrinoid/iron sulfur protein methyltransferase: acsE (L21SP3_00049).
CO + 5-Methyltetrahydrofolate => Acetyl-CoA + Tetrahydrofolate. Tetrahydrofolate + Acetyl-CoA <=> 5-Methyltetrahydrofolate + CoA + CO (R10243, EC 2.1.1.258). Catalysed by 5-methyltetrahydrofolate corrinoid/iron sulfur protein methyltransferase: acsE.
Acetate => Acetyl-CoA. ATP + Acetate + CoA <=> AMP + Diphosphate + Acetyl-CoA (R00235, EC 6.2.1.1). Catalysed by acetyl-CoA synthetase: acsA (L21SP3_00655).

## Modules complete in this genome
Phosphate acetyltransferase-acetate kinase pathway, acetyl-CoA => acetate (M00579)
